Organism: Aphis glycines. Proteins placed by automatic annotation (unreviewed entries).

Sub-pathway: L-homocysteine from S-adenosyl-L-homocysteine
Step 1 of 1: adenosylhomocysteinase (EC 3.13.2.1). Genes: AGLY_012510 (A0A6G0TAR2)
  S-adenosyl-L-homocysteine + H2O = L-homocysteine + adenosine [RHEA:21708]

Pathway: L-homocysteine biosynthesis (amino-acid biosynthesis) in Aphis glycines.
